Glycolysis in Qiania dongpingensis

Class: Carbohydrate degradation. Proteins placed by automatic annotation (unreviewed entries).

Sub-pathway: D-glyceraldehyde 3-phosphate and glycerone phosphate from D-glucose
Step 2 of 4: glucose-6-phosphate isomerase (EC 5.3.1.9). Genes: pgi (H9Q78_08805, A0A7G9G191)
  alpha-D-glucose 6-phosphate = beta-D-fructose 6-phosphate [RHEA:11816]
Step 3 of 4: diphosphate--fructose-6-phosphate 1-phosphotransferase (EC 2.7.1.90). Genes: pfp (H9Q78_14170, A0A7G9G419)
  beta-D-fructose 6-phosphate + diphosphate = beta-D-fructose 1,6-bisphosphate + phosphate + H(+) [RHEA:13613]
Step 3 of 4: 6-phosphofructokinase (EC 2.7.1.11). Genes: pfkA (H9Q78_08910, A0A7G9G1B1), pfkA (H9Q78_11515, A0A7G9G2N6)
  beta-D-fructose 6-phosphate + ATP = beta-D-fructose 1,6-bisphosphate + ADP + H(+) [RHEA:16109]

Sub-pathway: D-glyceraldehyde 3-phosphate from glycerone phosphate
Step 1 of 1: triose-phosphate isomerase (EC 5.3.1.1). Genes: tpiA (H9Q78_13360, A0A7G9G3L9)
  D-glyceraldehyde 3-phosphate = dihydroxyacetone phosphate [RHEA:18585]

Sub-pathway: pyruvate from D-glyceraldehyde 3-phosphate
Step 2 of 5: phosphoglycerate kinase (EC 2.7.2.3). Genes: pgk (H9Q78_13355, A0A7G9G3L8)
  (2R)-3-phosphoglycerate + ATP = (2R)-3-phospho-glyceroyl phosphate + ADP [RHEA:14801]
Step 3 of 5: phosphoglycerate mutase (2,3-diphosphoglycerate-dependent) (EC 5.4.2.11); phosphoglycerate mutase (2,3-diphosphoglycerate-independent) (EC 5.4.2.12). Genes: gpmI (H9Q78_13370, A0A7G9G3M1)
  (2R)-2-phosphoglycerate = (2R)-3-phosphoglycerate [RHEA:15901]
Step 4 of 5: phosphopyruvate hydratase (EC 4.2.1.11). Genes: eno (H9Q78_02720, A0A7G9G5L1)
  (2R)-2-phosphoglycerate = phosphoenolpyruvate + H2O [RHEA:10164]
Step 5 of 5: pyruvate kinase (EC 2.7.1.40). Genes: pyk (H9Q78_06395, A0A7G9G7F9)
  pyruvate + ATP = phosphoenolpyruvate + ADP + H(+) [RHEA:18157]
